MapMan bin: Phytohormone action > gibberellin > perception and signal transduction > signal transducer (DELLA)
Species: Quercus lobata
Database: MapMan bin assignment (PLAZA 5.0)
Identifier: 11.6.2.2
Parent bin: Phytohormone action > gibberellin > perception and signal transduction

Genes assigned to this bin (4):
- LOC115975948 (DELLA protein GAI-like)
- LOC115975951 (DELLA protein GAI-like)
- LOC115977005 (DELLA protein GAI-like)
- LOC115981549 (DELLA protein GAIP)
